Cell cycle organisation > mitosis and meiosis > sister chromatid separation > spindle assembly checkpoint machinery > checkpoint protein (RAD17)
Oryza sativa ssp. japonica, MapMan bin assignment (PLAZA 5.0)

Identifier: 13.3.4.5.8
Parent bin: Cell cycle organisation > mitosis and meiosis > sister chromatid separation > spindle assembly checkpoint machinery

Genes assigned to this bin (1):
- LOC4332326 (uncharacterized LOC4332326)
